Carbohydrate-active enzymes of one genome, by CAZy family (locus or protein name [GenBank protein]).
Glycoside Hydrolases (GH) in 25 proteins; GlycosylTransferases (GT) in 36 proteins; Carbohydrate Esterases (CE) in 5 proteins; Carbohydrate-Binding Modules (CBM) in 6 proteins

GH3
  ACLVWR_05820 (NagZ) [XNQ89879.1]
  ACLVWR_06325 [XNQ89978.1]
GH5
  ACLVWR_10780 [XNQ87388.1]
GH13
  ACLVWR_10320 [XNQ87297.1]
  ACLVWR_03390 [XNQ89407.1]
GH15
  ACLVWR_15605 [XNQ88319.1]
GH23
  ACLVWR_00245 [XNQ88792.1]
  ACLVWR_09240 [XNQ87088.1]
  ACLVWR_08605 [XNQ90418.1]
  ACLVWR_00890 [XNQ88920.1]
  ACLVWR_01510 [XNQ89041.1]
  ACLVWR_04355 (MltF) [XNQ89595.1]
  ACLVWR_10910 [XNQ87414.1]
  ACLVWR_11695 [XNQ87566.1]
  ACLVWR_06215 [XNQ89956.1]
GH23+CBM50+CBM50+CBM50
  ACLVWR_01505 [XNQ89040.1]
GH44
  ACLVWR_10795 [XNQ87391.1]
  ACLVWR_10785 [XNQ87389.1]
GH103
  ACLVWR_17590 (fragment) [XNQ88708.1]
GH113
  ACLVWR_13515 (fragment) [XNQ87918.1]
GH171
  ACLVWR_03675 [XNQ89462.1]
GT2
  ACLVWR_14535 [XNQ88116.1]
  ACLVWR_10855 [XNQ87403.1]
  ACLVWR_17600 (PgaC) [XNQ88710.1]
  ACLVWR_14845 [XNQ88177.1]
  ACLVWR_05475 [XNQ89813.1]
  ACLVWR_05475 [XNQ89813.1]
  ACLVWR_14690 [XNQ88147.1]
  ACLVWR_14690 [XNQ88147.1]
  ACLVWR_13725 [XNQ87959.1]
GT4
  ACLVWR_14550 (fragment) [XNQ88119.1]
  ACLVWR_10840 [XNQ87400.1]
  ACLVWR_14660 [XNQ88141.1]
  ACLVWR_16210 [XNQ88438.1]
  ACLVWR_16210 [XNQ88438.1]
  ACLVWR_10835 [XNQ87399.1]
  ACLVWR_10835 [XNQ87399.1]
  ACLVWR_14640 (fragment) [XNQ88137.1]
  ACLVWR_14640 (fragment) [XNQ88137.1]
  ACLVWR_14665 [XNQ88142.1]
  ACLVWR_14665 [XNQ88142.1]
  ACLVWR_03500 [XNQ89428.1]
  ACLVWR_14575 [XNQ88124.1]
GT9
  ACLVWR_13435 [XNQ87903.1]
  ACLVWR_17715 [XNQ88732.1]
  ACLVWR_08940 [XNQ87028.1]
  ACLVWR_08935 [XNQ87027.1]
GT17
  ACLVWR_14565 [XNQ88122.1]
  ACLVWR_14565 [XNQ88122.1]
GT19
  ACLVWR_13400 (LpxB) [XNQ87896.1]
GT20
  ACLVWR_15600 [XNQ88318.1]
GT28
  ACLVWR_09400 (MurG) [XNQ87119.1]
GT30
  ACLVWR_17720 [XNQ88733.1]
  ACLVWR_17720 [XNQ88733.1]
GT51
  ACLVWR_04115 [XNQ89548.1]
  ACLVWR_07115 (MtgA) [XNQ90131.1]
  ACLVWR_05760 [XNQ89867.1]
  ACLVWR_10715 (MtgA) [XNQ87375.1]
  ACLVWR_10715 (MtgA) [XNQ87375.1]
GT84+GH189+GH94
  ACLVWR_16425 [XNQ88481.1]
GT119
  ACLVWR_09395 (FtsW) [XNQ87118.1]
  ACLVWR_00220 (RodA) [XNQ88787.1]
GTnc
  ACLVWR_01520 [XNQ90528.1]
  ACLVWR_14645 (fragment) [XNQ88138.1]
  ACLVWR_14510 [XNQ88111.1]
  ACLVWR_14510 [XNQ88111.1]
  ACLVWR_10860 [XNQ87404.1]
CE4
  ACLVWR_11025 [XNQ87437.1]
  ACLVWR_09110 [XNQ87062.1]
  ACLVWR_10425 [XNQ87318.1]
CE4+GH153
  ACLVWR_17595 (PgaB) [XNQ88709.1]
CE11
  ACLVWR_00345 (LpxC) [XNQ88812.1]
  ACLVWR_00345 (LpxC) [XNQ88812.1]
CBM13
  ACLVWR_17425 [XNQ88675.1]
  ACLVWR_17425 [XNQ88675.1]
CBM48+GH13
  ACLVWR_03370 [XNQ89403.1]
CBM50
  ACLVWR_12470 [XNQ87717.1]
  ACLVWR_00275 [XNQ88798.1]
  ACLVWR_00275 [XNQ88798.1]
  ACLVWR_11100 [XNQ87452.1]

Together, these records describe Bdellovibrio sp. HCB288.